Target: Cd200r1l
Organism: Rattus norvegicus (translated from human by orthology)
Identifier: D3ZJX0

Regulation collected from pathway and interaction resources:
1. Cd200 acts on Cd200r1l [BioGRID, CellChatDB, CellPhoneDB, CellTalkDB, HINT, HPRD, ICELLNET, LRdb, Lit-BM-17, Wojtowicz2020, connectomeDB2020; PMID 12960329, 22020332, 15187158, 29870752, 21982860, 10981966, 2020332]
2. Scn2b (Sodium channel regulatory subunit beta-2) acts on Cd200r1l [Cellinker, Wojtowicz2020; PMID 32822567]
3. Foxp3 regulates transcription of Cd200r1l [HTRIdb; PMID 20554955]